Organism: Flavisolibacter ginsenosidimutans. Proteins placed by automatic annotation (unreviewed entries).

Sub-pathway: L-valine from pyruvate
Step 1 of 4: acetolactate synthase (EC 2.2.1.6). Genes: ilvN (FSB75_08400, A0A5B8UH07), ilvB (FSB75_08405, A0A5B8UIT4)
  2 pyruvate + H(+) = (2S)-2-acetolactate + CO2 [RHEA:25249]
Step 3 of 4: dihydroxy-acid dehydratase (EC 4.2.1.9). Genes: ilvD (FSB75_08410, A0A5B8UHU5)
  (2R)-2,3-dihydroxy-3-methylbutanoate = 3-methyl-2-oxobutanoate + H2O [RHEA:24809]
  (2R,3R)-2,3-dihydroxy-3-methylpentanoate = (S)-3-methyl-2-oxopentanoate + H2O [RHEA:27694]
Step 4 of 4: branched-chain-amino-acid transaminase (EC 2.6.1.42). Genes: FSB75_08880 (A0A5B8UH65)
  L-leucine + 2-oxoglutarate = 4-methyl-2-oxopentanoate + L-glutamate [RHEA:18321]
  L-isoleucine + 2-oxoglutarate = (S)-3-methyl-2-oxopentanoate + L-glutamate [RHEA:24801]
  L-valine + 2-oxoglutarate = 3-methyl-2-oxobutanoate + L-glutamate [RHEA:24813]
Step 4 of 4: branched-chain-amino-acid transaminase (EC 2.6.1.42). Genes: ilvE (FSB75_08415, A0A5B8UH00), FSB75_14695 (A0A5B8UK73)
  L-isoleucine + 2-oxoglutarate = (S)-3-methyl-2-oxopentanoate + L-glutamate [RHEA:24801]
  L-leucine + 2-oxoglutarate = 4-methyl-2-oxopentanoate + L-glutamate [RHEA:18321]
  L-valine + 2-oxoglutarate = 3-methyl-2-oxobutanoate + L-glutamate [RHEA:24813]

Not placed at a step:
Other members. Genes: ilvC (FSB75_08395, A0A5B8UHC4)

Pathway: L-valine biosynthesis (amino-acid biosynthesis) in Flavisolibacter ginsenosidimutans.
